Organism: Crenobacter intestini. Proteins placed by automatic annotation (unreviewed entries).

Sub-pathway: D-ribose 5-phosphate from D-ribulose 5-phosphate (non-oxidative stage)
Step 1 of 1: ribose-5-phosphate isomerase (EC 5.3.1.6). Genes: rpiA (E5K04_10330, A0A4T0UT42)
  aldehydo-D-ribose 5-phosphate = D-ribulose 5-phosphate [RHEA:14657]

Sub-pathway: D-glyceraldehyde 3-phosphate and beta-D-fructose 6-phosphate from D-ribose 5-phosphate and D-xylulose 5-phosphate (non-oxidative stage)
Step 2 of 3: transaldolase (EC 2.2.1.2). Genes: tal (E5K04_11480, A0A4T0UQT2)
  D-sedoheptulose 7-phosphate + D-glyceraldehyde 3-phosphate = D-erythrose 4-phosphate + beta-D-fructose 6-phosphate [RHEA:17053]

Sub-pathway: D-ribulose 5-phosphate from D-glucose 6-phosphate (oxidative stage)
Step 1 of 3: glucose-6-phosphate dehydrogenase (NADP(+)) (EC 1.1.1.49); glucose-6-phosphate dehydrogenase [NAD(P)(+)] (EC 1.1.1.363). Genes: zwf (E5K04_02620, A0A4T0V3Z5)
  D-glucose 6-phosphate + NADP(+) = 6-phospho-D-glucono-1,5-lactone + NADPH + H(+) [RHEA:15841]

Pathway: pentose phosphate pathway (carbohydrate degradation) in Crenobacter intestini.
